Thiamine biosynthesis in Pusillibacter faecalis MM59

Genome GCF_018408705.1 (Clostridia); 5 of 11 orthologous groups present.

- ThiD, Hydroxymethylpyrimidine/phosphomethylpyrimidine kinase (COG0351; EC 2.7.1.49;EC 2.7.4.7): KJS55_RS10935 (WP_187029772.1, 265 aa)
  4-amino-5-hydroxymethyl-2-methylpyrimidine + ATP = 4-amino-2-methyl-5-(phosphooxymethyl)pyrimidine + ADP + H(+); 4-amino-2-methyl-5-(phosphooxymethyl)pyrimidine + ATP = 4-amino-2-methyl-5-(diphosphooxymethyl)pyrimidine + ADP
- ThiE, Thiamine monophosphate synthase (COG0352; EC 2.5.1.3): KJS55_RS10940 (WP_187029775.1, 213 aa)
  (1) 2-[(2R,5Z)-2-carboxy-4-methylthiazol-5(2H)-ylidene]ethyl phosphate + 4-amino-2-methyl-5-(diphosphooxymethyl)pyrimidine + 2 H(+) = thiamine phosphate + CO2 + diphosphate. (2) 2-(2-carboxy-4-methylthiazol-5-yl)ethyl phosphate + 4-amino-2-methyl-5-(diphosphooxymethyl)pyrimidine + 2 H(+) = thiamine phosphate + CO2 + diphosphate. (3) 4-methyl-5-(2-phosphooxyethyl)-thiazole + 4-amino-2-methyl-5-(diphosphooxymethyl)pyrimidine + H(+) = thiamine phosphate + diphosphate
- ThiI, Adenylyl- and sulfurtransferase ThiI (COG0301; EC 2.8.1.4): KJS55_RS08395 (WP_187031969.1, 392 aa)
  [ThiI sulfur-carrier protein]-S-sulfanyl-L-cysteine + a uridine in tRNA + 2 reduced [2Fe-2S]-[ferredoxin] + ATP + H(+) = [ThiI sulfur-carrier protein]-L-cysteine + a 4-thiouridine in tRNA + 2 oxidized [2Fe-2S]-[ferredoxin] + AMP + diphosphate
- ThiM, Hydroxyethylthiazole kinase (COG2145; EC 2.7.1.50): KJS55_RS10950 (WP_213543333.1, 273 aa)
  5-(2-hydroxyethyl)-4-methylthiazole + ATP = 4-methyl-5-(2-phosphooxyethyl)-thiazole + ADP + H(+)
- ThiN, Thiamine pyrophosphokinase (COG1564; EC 2.7.6.2): KJS55_RS01165 (WP_213542502.1, 211 aa)
  thiamine + ATP = thiamine diphosphate + AMP + H(+)
Not found in this genome: ThiC (COG0422), ThiS (COG2104), ThiG (COG2022), ThiH (COG1060), ThiL (COG0611), ThiR (COG1992)
